Organism: Streptomyces kasugaensis. Proteins placed by automatic annotation (unreviewed entries).

Sub-pathway: iminoaspartate from L-aspartate (oxidase route)
Step 1 of 1: L-aspartate oxidase (EC 1.4.3.16). Genes: EYS09_38595 (A0A4Q9HIH7)
  L-aspartate + O2 = iminosuccinate + H2O2 [RHEA:25876]

Sub-pathway: nicotinate D-ribonucleotide from nicotinate
Step 1 of 1: nicotinate phosphoribosyltransferase (EC 6.3.4.21). Genes: EYS09_29335 (A0A4Q9HPZ3), EYS09_10225 (A0A4Q9HYT9)
  5-phospho-alpha-D-ribose 1-diphosphate + nicotinate + ATP + H2O = nicotinate beta-D-ribonucleotide + ADP + phosphate + diphosphate [RHEA:36163]

Sub-pathway: quinolinate from L-kynurenine
Step 2 of 3: kynureninase (EC 3.7.1.3). Genes: kynU (EYS09_22370, A0A4Q9HRA1)
  3-hydroxy-L-kynurenine + H2O = 3-hydroxyanthranilate + L-alanine + H(+) [RHEA:25143]
  L-kynurenine + H2O = anthranilate + L-alanine + H(+) [RHEA:16813]
Step 3 of 3: 3-hydroxyanthranilate 3,4-dioxygenase (EC 1.13.11.6). Genes: nbaC (EYS09_01680, A0A4Q9I142)
  3-hydroxyanthranilate + O2 = (2Z,4Z)-2-amino-3-carboxymuconate 6-semialdehyde [RHEA:17953]

Sub-pathway: quinolinate from iminoaspartate
Step 1 of 1: quinolinate synthase (EC 2.5.1.72). Genes: nadA (EYS09_07575, A0A4Q9HY83)
  iminosuccinate + dihydroxyacetone phosphate = quinolinate + phosphate + 2 H2O + H(+) [RHEA:25888]

Sub-pathway: nicotinate D-ribonucleotide from quinolinate
Step 1 of 1: nicotinate-nucleotide diphosphorylase (carboxylating) (EC 2.4.2.19). Genes: EYS09_36820 (A0A4Q9HJF8)
  nicotinate beta-D-ribonucleotide + CO2 + diphosphate = quinolinate + 5-phospho-alpha-D-ribose 1-diphosphate + 2 H(+) [RHEA:12733]

Sub-pathway: deamido-NAD(+) from nicotinate D-ribonucleotide
Step 1 of 1: nicotinate-nucleotide adenylyltransferase (EC 2.7.7.18). Genes: nadD (EYS09_05780, A0A4Q9HZ16)
  nicotinate beta-D-ribonucleotide + ATP + H(+) = deamido-NAD(+) + diphosphate [RHEA:22860]

Sub-pathway: NAD(+) from deamido-NAD(+) (ammonia route)
Step 1 of 1: NAD(+) synthase (EC 6.3.1.5). Genes: nadE (EYS09_22105, A0A4Q9HTP8), nadE (EYS09_14630, A0A4Q9HUW6)
  deamido-NAD(+) + NH4(+) + ATP = AMP + diphosphate + NAD(+) + H(+) [RHEA:21188]

Pathway: NAD(+) biosynthesis (cofactor biosynthesis) in Streptomyces kasugaensis.
